Organism: Lonicera japonica
Source: MapMan bin assignment (PLAZA 5.0)

Genes assigned to this bin (2):
- Lj9A480T86
- Lj7A640G25

MapMan bin: Lipid metabolism > fatty acid biosynthesis > plastidial fatty acid synthase (ptFAS) system > termination of fatty acid chains > palmitoyl-ACP thioesterase (FATB)
Identifier: 5.1.4.7.2
Parent bin: Lipid metabolism > fatty acid biosynthesis > plastidial fatty acid synthase (ptFAS) system > termination of fatty acid chains
